A KEGG organism pathway
Organism: Phodopus roborovskii (desert hamster) (Eukaryotes > Animals > Mammals > Rodents)
The steps and any description are KEGG's general ones. This genome's genes are matched to them by orthology.

[Interactions and regulation (reference wiring, genes placed by orthology)]
Tlr9 activates Myd88.
Tlr2/Tlr4 activates Myd88.
Hgf activates Met.
Itgal/Itgb2 binds Icam1.
Cd40lg binds Cd40.

[Genes]
Tnf (127224347): tumor necrosis factor [K03156]
Cd40 (127223637): tumor necrosis factor receptor superfamily member 5 [K03160]
Cd40lg (127217837): tumor necrosis factor ligand superfamily member 5 [K03161]
Cr1l (127223973): complement component receptor 1-like protein isoform X1 [K04011]
Il1b (127221462): interleukin-1 beta [K04519]
Lrp1 (127215659): low-density lipoprotein receptor-related protein 1 (alpha-2-macroglobulin receptor) [K04550]
Comp (127217192): thrombospondin 2/3/4/5 [K04659]
Thbs4 (127221068): thrombospondin 2/3/4/5 [K04659]
Thbs3 (127232611): thrombospondin 2/3/4/5 [K04659]
Thbs2 (127237624): thrombospondin 2/3/4/5 [K04659]
Ifng (127215720): interferon gamma [K04687]
Myd88 (127235106): myeloid differentiation primary response protein MyD88 [K04729]
Met (127215335): hepatocyte growth factor receptor [K05099; EC 2.7.10.1]
Il6 (127235558): interleukin-6 [K05405]
Il12a (127232891): interleukin-12 subunit alpha [K05406]
Csf3 (127220934): granulocyte colony-stimulating factor [K05423]
Il10 (127236357): interleukin 10 [K05443]
Hgf (127214533): hepatocyte growth factor isoform X1 [K05460]
Il18 (127231713): interleukin 18 [K05482]
Itgal (127228383): LOW QUALITY PROTEIN: integrin alpha-L [K05718]
Sdc1 (127220021): syndecan 1 [K06257]
Cd36 (127214375): platelet glycoprotein 4 [K06259]
Itgb2 (127224137): integrin beta-2 [K06464]
Pecam1 (127218227): platelet/endothelial cell adhesion molecule [K06471]
Icam1 (127231412): intercellular adhesion molecule 1 [K06490]
Sele (127223269): selectin, endothelial cell [K06494]
Selp (127223504): selectin, platelet [K06496]
Cd81 (127228576): CD81 antigen [K06508]
Vcam1 (127223109): vascular cell adhesion molecule 1 [K06527]
127212926: killer cell lectin-like receptor subfamily B member 1A [K06543]
Ackr1 (127223632): atypical chemokine receptor 1 [K06574]
127237534: glycophorin-A-like [K06575]
Gypc (127235149): glycophorin C [K06576]
Klrk1 (127212993): NKG2-D type II integral membrane protein [K06728]
127232097: C-X-C motif chemokine 15 [K10030]
Tlr2 (127232768): toll-like receptor 2 [K10159]
Tlr4 (127224882): toll-like receptor 4 [K10160]
Tlr9 (127237372): toll-like receptor 9 [K10161]
Tgfb1 (127238425): transforming growth factor beta-1 proprotein [K13375]
Tgfb2 (127223750): transforming growth factor beta-2 proprotein isoform X1 [K13376]
Tgfb3 (127230997): transforming growth factor beta-3 [K13377]
127219466: hemoglobin subunit alpha [K13822]
Thbs1 (127221659): thrombospondin 1 [K16857]
127212997: killer cell lectin-like receptor subfamily A [K23459]

Name of this pathway: Malaria - Phodopus roborovskii (desert hamster)
KEGG pathway prob05144
Class: Human Diseases > Infectious disease: parasitic
